Organism: Melaminivora alkalimesophila. Proteins placed by automatic annotation (unreviewed entries).

Sub-pathway: acetoacetate from (S)-3-hydroxy-3-methylglutaryl-CoA
Step 1 of 1: hydroxymethylglutaryl-CoA lyase (EC 4.1.3.4). Genes: DFR36_102361 (A0A317RDX9)
  (3S)-3-hydroxy-3-methylglutaryl-CoA = acetoacetate + acetyl-CoA [RHEA:24404]

Pathway: (S)-3-hydroxy-3-methylglutaryl-CoA degradation (metabolic intermediate metabolism) in Melaminivora alkalimesophila.
